Lipoate biosynthesis in Candidatus Bipolaricaulis anaerobius

Genome GCF_900465355.1 (Other_Bacteria); 3 of 3 orthologous groups present.

- LipA, Lipoate synthase (COG0320; EC 2.8.1.8): BARAN1_RS01200 (WP_122030522.1, 288 aa)
- LipB, Lipoate-protein ligase B (COG0321; EC 2.3.1.181): BARAN1_RS01195 (WP_122030521.1, 230 aa)
- LplA, Lipoate-protein ligase A (COG0095; EC 6.3.1.20): BARAN1_RS01205 (WP_122030523.1, 239 aa)
